ecModel_batch (Yeast-Species-GEMs, ec_Tetrapisispora_blattae_GEM): Reactions with no subsystem (part 8 of 16)
Organism: Henningerozyma blattae
3287 reactions and 553 genes.

1480. draw_prot_I2H2G1
   65.4712 prot_pool -> prot_I2H2G1  (cytoplasm)
   Genes: PET112 [I2H2G1_TETBL]

1481. draw_prot_I2H2L0
   27.5978 prot_pool -> prot_I2H2L0  (cytoplasm)
   Genes: YOR283W [I2H2L0_TETBL]

1482. draw_prot_I2H2M4
   44.1476 prot_pool -> prot_I2H2M4  (cytoplasm)
   Genes: ERG12 [I2H2M4_TETBL]

1483. draw_prot_I2H2M8
   47.1047 prot_pool -> prot_I2H2M8  (cytoplasm)
   Genes: COX10 [I2H2M8_TETBL]

1484. draw_prot_I2H2R9
   42.8419 prot_pool -> prot_I2H2R9  (cytoplasm)
   Genes: ERG6 [I2H2R9_TETBL]

1485. draw_prot_I2H2T2
   51.4793 prot_pool -> prot_I2H2T2  (cytoplasm)
   Genes: ISN1 [I2H2T2_TETBL]

1486. draw_prot_I2H2T7
   38.5406 prot_pool -> prot_I2H2T7  (cytoplasm)
   Genes: URH1 [I2H2T7_TETBL]

1487. draw_prot_I2H2U7
   37.9679 prot_pool -> prot_I2H2U7  (cytoplasm)
   Genes: THI80 [I2H2U7_TETBL]

1488. draw_prot_I2H2Y6
   29.1617 prot_pool -> prot_I2H2Y6  (cytoplasm)
   Genes: SEC53 [I2H2Y6_TETBL]

1489. draw_prot_I2H301
   97.4355 prot_pool -> prot_I2H301  (cytoplasm)
   Genes: MNL2 [I2H301_TETBL]

1490. draw_prot_I2H308
   53.7008 prot_pool -> prot_I2H308  (cytoplasm)
   Genes: LPD1 [I2H308_TETBL]

1491. draw_prot_I2H319
   38.0458 prot_pool -> prot_I2H319  (cytoplasm)
   Genes: HST2 [I2H319_TETBL]

1492. draw_prot_I2H327
   83.757 prot_pool -> prot_I2H327  (cytoplasm)
   Genes: MET12 [I2H327_TETBL]

1493. draw_prot_I2H369
   35.6654 prot_pool -> prot_I2H369  (cytoplasm)
   Genes: COQ5 [I2H369_TETBL]

1494. draw_prot_I2H3B0
   28.649 prot_pool -> prot_I2H3B0  (cytoplasm)
   Genes: OPI3 [I2H3B0_TETBL]

1495. draw_prot_I2H3C8
   51.2748 prot_pool -> prot_I2H3C8  (cytoplasm)
   Genes: OSM1 [I2H3C8_TETBL]

1496. draw_prot_I2H3D5
   12.5642 prot_pool -> prot_I2H3D5  (cytoplasm)
   Genes: CYC7 [I2H3D5_TETBL]

1497. draw_prot_I2H3E8
   175.174 prot_pool -> prot_I2H3E8  (cytoplasm)
   Genes: ARO1 [I2H3E8_TETBL]

1498. draw_prot_I2H3G3
   58.0535 prot_pool -> prot_I2H3G3  (cytoplasm)
   Genes: HOM3 [I2H3G3_TETBL]

1499. draw_prot_I2H3G4
   34.1222 prot_pool -> prot_I2H3G4  (cytoplasm)
   Genes: CBR1 [I2H3G4_TETBL]

1500. draw_prot_I2H3I0
   44.4327 prot_pool -> prot_I2H3I0  (cytoplasm)
   Genes: PGK1 [I2H3I0_TETBL]

1501. draw_prot_I2H3I9
   62.5519 prot_pool -> prot_I2H3I9  (cytoplasm)
   Genes: HEM14 [I2H3I9_TETBL]

1502. draw_prot_I2H3M3
   56.5023 prot_pool -> prot_I2H3M3  (cytoplasm)
   Genes: PGS1 [I2H3M3_TETBL]

1503. draw_prot_I2H3M6
   34.4912 prot_pool -> prot_I2H3M6  (cytoplasm)
   Genes: ILV6 [I2H3M6_TETBL]

1504. draw_prot_I2H3X2
   53.0649 prot_pool -> prot_I2H3X2  (cytoplasm)
   Genes: HXK2 [I2H3X2_TETBL]

1505. draw_prot_I2H3X8
   22.989 prot_pool -> prot_I2H3X8  (cytoplasm)
   Genes: PDE1 [I2H3X8_TETBL]

1506. draw_prot_I2H3Z5
   49.028 prot_pool -> prot_I2H3Z5  (cytoplasm)
   Genes: SAH1 [I2H3Z5_TETBL]

1507. draw_prot_I2H3Z8
   40.5879 prot_pool -> prot_I2H3Z8  (cytoplasm)
   Genes: SFA1 [I2H3Z8_TETBL]

1508. draw_prot_I2H404
   31.7681 prot_pool -> prot_I2H404  (cytoplasm)
   Genes: COQ9 [I2H404_TETBL]

1509. draw_prot_I2H411
   24.1093 prot_pool -> prot_I2H411  (cytoplasm)
   Genes: FAP7 [I2H411_TETBL]

1510. draw_prot_I2H414
   46.3107 prot_pool -> prot_I2H414  (cytoplasm)
   Genes: MRI1 [I2H414_TETBL]

1511. 5-methylthioribose-1-phosphate isomerase (No1)
   S-methyl-5-thio-alpha-D-ribose 1-phosphate + 1.6633e-08 prot_I2H414 -> S-methyl-5-thio-D-ribulose 1-phosphate  (cytoplasm)
   Genes: MRI1 [I2H414_TETBL]

1512. 5-methylthioribose-1-phosphate isomerase (reversible) (No1)
   S-methyl-5-thio-D-ribulose 1-phosphate + 1.6633e-08 prot_I2H414 -> S-methyl-5-thio-alpha-D-ribose 1-phosphate  (cytoplasm)
   Genes: MRI1 [I2H414_TETBL]

1513. draw_prot_I2H426
   19.1282 prot_pool -> prot_I2H426  (cytoplasm)
   Genes: GCV3 [I2H426_TETBL]

1514. draw_prot_I2H464
   30.4802 prot_pool -> prot_I2H464  (cytoplasm)
   Genes: NNT1 [I2H464_TETBL]

1515. draw_prot_I2H482
   49.2391 prot_pool -> prot_I2H482  (cytoplasm)
   Genes: NMA1 [I2H482_TETBL]

1516. draw_prot_I2H497
   31.281 prot_pool -> prot_I2H497  (cytoplasm)
   Genes: SDH2 [I2H497_TETBL]

1517. draw_prot_I2H4B3
   56.0525 prot_pool -> prot_I2H4B3  (cytoplasm)
   Genes: CYS4 [I2H4B3_TETBL]

1518. draw_prot_I2H4B4
   37.744 prot_pool -> prot_I2H4B4  (cytoplasm)
   Genes: HEM2 [I2H4B4_TETBL]

1519. draw_prot_I2H4C0
   48.3003 prot_pool -> prot_I2H4C0  (cytoplasm)
   Genes: PMI40 [I2H4C0_TETBL]

1520. draw_prot_I2H4C9
   74.0023 prot_pool -> prot_I2H4C9  (cytoplasm)
   Genes: GUT2 [I2H4C9_TETBL]

1521. draw_prot_I2H4K9
   41.3368 prot_pool -> prot_I2H4K9  (cytoplasm)
   Genes: ARO3 [I2H4K9_TETBL]

1522. draw_prot_I2H4L2
   54.3146 prot_pool -> prot_I2H4L2  (cytoplasm)
   Genes: EHD3 [I2H4L2_TETBL]

1523. 3-Hydroxy-2-methylpropanoyl-CoA hydrolase (No1)
   H2O [mitochondrion] + 3-hydroxy-2-methylpropanoyl-CoA [mitochondrion] + 1.0443e-06 prot_I2H4L2 [cytoplasm] -> CoA [mitochondrion] + H+ [mitochondrion] + 3-hydroxy-2-methylpropanoate [mitochondrion]
   Genes: EHD3 [I2H4L2_TETBL]

1524. 3-Hydroxy-2-methylpropanoyl-CoA hydrolase (reversible) (No1)
   CoA [mitochondrion] + H+ [mitochondrion] + 3-hydroxy-2-methylpropanoate [mitochondrion] + 1.0443e-06 prot_I2H4L2 [cytoplasm] -> H2O [mitochondrion] + 3-hydroxy-2-methylpropanoyl-CoA [mitochondrion]
   Genes: EHD3 [I2H4L2_TETBL]

1525. (S)-3-Hydroxyisobutyryl-CoA hydro-lyase (No1)
   (3S)-hydroxybutanoyl-CoA + 1.0443e-06 prot_I2H4L2 -> H2O + (2E)-2-methylpropenoyl-CoA  (cytoplasm)
   Genes: EHD3 [I2H4L2_TETBL]

1526. (S)-3-Hydroxyisobutyryl-CoA hydro-lyase (reversible) (No1)
   H2O + (2E)-2-methylpropenoyl-CoA + 1.0443e-06 prot_I2H4L2 -> (3S)-hydroxybutanoyl-CoA  (cytoplasm)
   Genes: EHD3 [I2H4L2_TETBL]

1527. draw_prot_I2H4L5
   67.4413 prot_pool -> prot_I2H4L5  (cytoplasm)
   Genes: KRS1 [I2H4L5_TETBL]

1528. draw_prot_I2H4N4
   26.6916 prot_pool -> prot_I2H4N4  (cytoplasm)
   Genes: SOD2 [I2H4N4_TETBL]

1529. superoxide:superoxide oxidoreductase (No1)
   2 H+ [mitochondrion] + 2 superoxide [mitochondrion] + 2.7778e-09 prot_I2H4N4 [cytoplasm] -> hydrogen peroxide [mitochondrion] + oxygen [mitochondrion]
   Genes: SOD2 [I2H4N4_TETBL]

1530. superoxide:superoxide oxidoreductase (reversible) (No1)
   hydrogen peroxide [mitochondrion] + oxygen [mitochondrion] + 2.7778e-09 prot_I2H4N4 [cytoplasm] -> 2 H+ [mitochondrion] + 2 superoxide [mitochondrion]
   Genes: SOD2 [I2H4N4_TETBL]

1531. draw_prot_I2H4N5
   60.3476 prot_pool -> prot_I2H4N5  (cytoplasm)
   Genes: ERG11 [I2H4N5_TETBL]

1532. draw_prot_I2H4P7
   79.4991 prot_pool -> prot_I2H4P7  (cytoplasm)
   Genes: PPN1 [I2H4P7_TETBL]

1533. Triphosphate phosphohydrolase (No2)
   1.8057e-09 prot_I2H4P7 + pmet_r_4403 -> diphosphate + phosphate  (cytoplasm)
   Genes: PPN1 [I2H4P7_TETBL]

1534. draw_prot_I2H4Q5
   106.044 prot_pool -> prot_I2H4Q5  (cytoplasm)
   Genes: DOT1 [I2H4Q5_TETBL]

1535. draw_prot_I2H4R0
   74.7912 prot_pool -> prot_I2H4R0  (cytoplasm)
   Genes: PLB2 [I2H4R0_TETBL]

1536. draw_prot_I2H4S7
   21.0355 prot_pool -> prot_I2H4S7  (cytoplasm)
   Genes: DDP1 [I2H4S7_TETBL]

1537. 4PP-IP5 depyrophosphorylation to IP6 (No2)
   pmet_r_0073 + 7.3099e-06 prot_I2H4S7 -> 2 H+ + myo-inositol hexakisphosphate + phosphate  (cytoplasm)
   Genes: DDP1 [I2H4S7_TETBL]

1538. inositol hexakisphosphate transport
   myo-inositol hexakisphosphate [cytoplasm] -> myo-inositol hexakisphosphate [nucleus]

1539. inositol hexakisphosphate transport (reversible)
   myo-inositol hexakisphosphate [nucleus] -> myo-inositol hexakisphosphate [cytoplasm]

1540. myo-inositol phosphate transport via diffusion (extracellular to periplasm) (reversible)
   myo-inositol hexakisphosphate [cytoplasm] -> myo-inositol hexakisphosphate [extracellular]

1541. myo-inositol phosphate transport via diffusion (extracellular to periplasm)
   myo-inositol hexakisphosphate [extracellular] -> myo-inositol hexakisphosphate [cytoplasm]

1542. 4PP-IP5 depyrophosphorylation to IP6 (reversible) (arm)
   2 H+ + myo-inositol hexakisphosphate + phosphate -> pmet_r_0073_REV  (cytoplasm)
   Genes: VIP1 [I2H9B2_TETBL] or DDP1 [I2H4S7_TETBL]

1543. 4PP-IP5 depyrophosphorylation to IP6 (reversible) (No1)
   7.3099e-06 prot_I2H9B2 + pmet_r_0073_REV -> 4-diphospho-1D-myo-inositol pentakisphosphate + H2O  (cytoplasm)
   Genes: VIP1 [I2H9B2_TETBL]

1544. 4PP-IP5 depyrophosphorylation to IP6 (arm)
   4-diphospho-1D-myo-inositol pentakisphosphate + H2O -> pmet_r_0073  (cytoplasm)
   Genes: VIP1 [I2H9B2_TETBL] or DDP1 [I2H4S7_TETBL]

1545. 4PP-IP5 depyrophosphorylation to IP6 (No1)
   pmet_r_0073 + 7.3099e-06 prot_I2H9B2 -> 2 H+ + myo-inositol hexakisphosphate + phosphate  (cytoplasm)
   Genes: VIP1 [I2H9B2_TETBL]

1546. 6PP-IP5 depyrophosphorylation to IP6 (reversible) (arm)
   2 H+ + myo-inositol hexakisphosphate + phosphate -> pmet_r_0092_REV  (cytoplasm)
   Genes: VIP1 [I2H9B2_TETBL] or DDP1 [I2H4S7_TETBL]

1547. 6PP-IP5 depyrophosphorylation to IP6 (reversible) (No1)
   7.3099e-06 prot_I2H9B2 + pmet_r_0092_REV -> 6-diphospho-1D-myo-inositol pentakisphosphate + H2O  (cytoplasm)
   Genes: VIP1 [I2H9B2_TETBL]

1548. 6PP-IP5 depyrophosphorylation to IP6 (arm)
   6-diphospho-1D-myo-inositol pentakisphosphate + H2O -> pmet_r_0092  (cytoplasm)
   Genes: VIP1 [I2H9B2_TETBL] or DDP1 [I2H4S7_TETBL]

1549. 6PP-IP5 depyrophosphorylation to IP6 (No1)
   7.3099e-06 prot_I2H9B2 + pmet_r_0092 -> 2 H+ + myo-inositol hexakisphosphate + phosphate  (cytoplasm)
   Genes: VIP1 [I2H9B2_TETBL]

1550. 6PP-IP5 depyrophosphorylation to IP6 (No2)
   7.3099e-06 prot_I2H4S7 + pmet_r_0092 -> 2 H+ + myo-inositol hexakisphosphate + phosphate  (cytoplasm)
   Genes: DDP1 [I2H4S7_TETBL]

1551. 6PP-IP5 depyrophosphorylation to IP6 (reversible) (No2)
   7.3099e-06 prot_I2H4S7 + pmet_r_0092_REV -> 6-diphospho-1D-myo-inositol pentakisphosphate + H2O  (cytoplasm)
   Genes: DDP1 [I2H4S7_TETBL]

1552. 4PP-IP5 depyrophosphorylation to IP6 (reversible) (No2)
   7.3099e-06 prot_I2H4S7 + pmet_r_0073_REV -> 4-diphospho-1D-myo-inositol pentakisphosphate + H2O  (cytoplasm)
   Genes: DDP1 [I2H4S7_TETBL]

1553. draw_prot_I2H4X9
   114.791 prot_pool -> prot_I2H4X9  (cytoplasm)
   Genes: KGD1 [I2H4X9_TETBL]

1554. draw_prot_I2H4Z3
   45.663 prot_pool -> prot_I2H4Z3  (cytoplasm)
   Genes: SUA5 [I2H4Z3_TETBL]

1555. draw_prot_I2H504
   51.4796 prot_pool -> prot_I2H504  (cytoplasm)
   Genes: TYR1 [I2H504_TETBL]

1556. draw_prot_I2H520
   29.8373 prot_pool -> prot_I2H520  (cytoplasm)
   Genes: GCG1 [I2H520_TETBL]

1557. draw_prot_I2H559
   56.5612 prot_pool -> prot_I2H559  (cytoplasm)
   Genes: IMD4 [I2H559_TETBL]

1558. draw_prot_I2H562
   176.849 prot_pool -> prot_I2H562  (cytoplasm)
   Genes: NTE1 [I2H562_TETBL]

1559. draw_prot_I2H574
   122.791 prot_pool -> prot_I2H574  (cytoplasm)
   Genes: HMG1 [I2H574_TETBL]

1560. draw_prot_I2H587
   39.1042 prot_pool -> prot_I2H587  (cytoplasm)
   Genes: HOM6 [I2H587_TETBL]

1561. draw_prot_I2H590
   43.4287 prot_pool -> prot_I2H590  (cytoplasm)
   Genes: PPX1 [I2H590_TETBL]

1562. Triphosphate phosphohydrolase (No1)
   1.8057e-09 prot_I2H590 + pmet_r_4403 -> diphosphate + phosphate  (cytoplasm)
   Genes: PPX1 [I2H590_TETBL]

1563. draw_prot_I2H598
   45.5498 prot_pool -> prot_I2H598  (cytoplasm)
   Genes: BAT1 [I2H598_TETBL]

1564. draw_prot_I2H5E3
   43.8584 prot_pool -> prot_I2H5E3  (cytoplasm)
   Genes: COQ2 [I2H5E3_TETBL]

1565. draw_prot_I2H5E7
   31.1816 prot_pool -> prot_I2H5E7  (cytoplasm)
   Genes: RER2 [I2H5E7_TETBL]

1566. draw_prot_I2H5F0
   54.663 prot_pool -> prot_I2H5F0  (cytoplasm)
   Genes: UGA2 [I2H5F0_TETBL]

1567. draw_prot_I2H5H2
   44.0557 prot_pool -> prot_I2H5H2  (cytoplasm)
   Genes: GPD2 [I2H5H2_TETBL]

1568. draw_prot_I2H5I4
   54.3929 prot_pool -> prot_I2H5I4  (cytoplasm)
   Genes: SIR2 [I2H5I4_TETBL]

1569. draw_prot_I2H5P9
   34.6863 prot_pool -> prot_I2H5P9  (cytoplasm)
   Genes: CYC3 [I2H5P9_TETBL]

1570. draw_prot_I2H5Q6
   25.5258 prot_pool -> prot_I2H5Q6  (cytoplasm)
   Genes: PIS1 [I2H5Q6_TETBL]

1571. draw_prot_I2H5T2
   49.4823 prot_pool -> prot_I2H5T2  (cytoplasm)
   Genes: I2H5T2_TETBL

1572. "dihydroorotate dehydrogenase, type 2" (No1)
   (S)-dihydroorotate [cytoplasm] + ubiquinone-6 [mitochondrion] + 3.23e-06 prot_I2H5T2 [cytoplasm] -> orotate [cytoplasm] + ubiquinol-6 [mitochondrion]
   Genes: I2H5T2_TETBL

1573. draw_prot_I2H5T4
   49.9546 prot_pool -> prot_I2H5T4  (cytoplasm)
   Genes: SER33 [I2H5T4_TETBL]

1574. draw_prot_I2H5X6
   33.6643 prot_pool -> prot_I2H5X6  (cytoplasm)
   Genes: PNP1 [I2H5X6_TETBL]

1575. draw_prot_I2H5Y6
   130.65 prot_pool -> prot_I2H5Y6  (cytoplasm)
   Genes: PYC2 [I2H5Y6_TETBL]

1576. draw_prot_I2H5Z0
   76.8924 prot_pool -> prot_I2H5Z0  (cytoplasm)
   Genes: MET13 [I2H5Z0_TETBL]

1577. draw_prot_I2H602
   64.8334 prot_pool -> prot_I2H602  (cytoplasm)
   Genes: URA7 [I2H602_TETBL]

1578. draw_prot_I2H626
   30.2279 prot_pool -> prot_I2H626  (cytoplasm)
   Genes: PRO3 [I2H626_TETBL]

1579. draw_prot_I2H651
   55.8409 prot_pool -> prot_I2H651  (cytoplasm)
   Genes: TPS1 [I2H651_TETBL]

1580. draw_prot_I2H674
   55.5229 prot_pool -> prot_I2H674  (cytoplasm)
   Genes: SHM1 [I2H674_TETBL]

1581. draw_prot_I2H692
   102.166 prot_pool -> prot_I2H692  (cytoplasm)
   Genes: TPS2 [I2H692_TETBL]

1582. draw_prot_I2H6B3
   178.156 prot_pool -> prot_I2H6B3  (cytoplasm)
   Genes: DNF2 [I2H6B3_TETBL]

1583. O-Phosphoryl-Ethanolamine transport in via proton symport (No1)
   H+ [extracellular] + O-phosphoethanolamine [extracellular] + 0.00012237 prot_I2H6B3 [cytoplasm] -> H+ [cytoplasm] + O-phosphoethanolamine [cytoplasm]
   Genes: DNF2 [I2H6B3_TETBL]

1584. O-phosphoethanolamine transport
   H+ [cytoplasm] + O-phosphoethanolamine [cytoplasm] -> H+ [endoplasmic reticulum] + O-phosphoethanolamine [endoplasmic reticulum]

1585. O-phosphoethanolamine transport (reversible)
   H+ [endoplasmic reticulum] + O-phosphoethanolamine [endoplasmic reticulum] -> H+ [cytoplasm] + O-phosphoethanolamine [cytoplasm]

1586. O-Phosphoryl-Ethanolamine transport in via proton symport (reversible) (No1)
   H+ [cytoplasm] + O-phosphoethanolamine [cytoplasm] + 0.00012237 prot_I2H6B3 [cytoplasm] -> H+ [extracellular] + O-phosphoethanolamine [extracellular]
   Genes: DNF2 [I2H6B3_TETBL]

1587. draw_prot_I2H6B7
   25.6914 prot_pool -> prot_I2H6B7  (cytoplasm)
   Genes: ADK2 [I2H6B7_TETBL]

1588. draw_prot_I2H6B8
   28.0168 prot_pool -> prot_I2H6B8  (cytoplasm)
   Genes: GRX3 [I2H6B8_TETBL]

1589. draw_prot_I2H6C2
   45.217 prot_pool -> prot_I2H6C2  (cytoplasm)
   Genes: PDA1 [I2H6C2_TETBL]

1590. draw_prot_I2H6E2
   63.3878 prot_pool -> prot_I2H6E2  (cytoplasm)
   Genes: ALG12 [I2H6E2_TETBL]

1591. draw_prot_I2H6F6
   44.7677 prot_pool -> prot_I2H6F6  (cytoplasm)
   Genes: MVD1 [I2H6F6_TETBL]

1592. draw_prot_I2H6F7
   22.068 prot_pool -> prot_I2H6F7  (cytoplasm)
   Genes: TRX3 [I2H6F7_TETBL]

1593. draw_prot_I2H6G2
   60.126 prot_pool -> prot_I2H6G2  (cytoplasm)
   Genes: ZWF1 [I2H6G2_TETBL]

1594. draw_prot_I2H6H2
   48.3378 prot_pool -> prot_I2H6H2  (cytoplasm)
   Genes: ADE12 [I2H6H2_TETBL]

1595. draw_prot_I2H6H4
   69.0915 prot_pool -> prot_I2H6H4  (cytoplasm)
   Genes: ALG9 [I2H6H4_TETBL]

1596. draw_prot_I2H6H5
   33.7793 prot_pool -> prot_I2H6H5  (cytoplasm)
   Genes: PHO13 [I2H6H5_TETBL]

1597. 4-nitrophenyl phosphate phosphohydrolase (No1)
   H2O + 4-nitrophenyl phosphate + 2.572e-06 prot_I2H6H5 -> H+ + phosphate + 4-nitrophenol  (cytoplasm)
   Genes: PHO13 [I2H6H5_TETBL]

1598. 4-nitrophenyl phosphate phosphohydrolase (reversible) (No1)
   H+ + phosphate + 4-nitrophenol + 2.572e-06 prot_I2H6H5 -> H2O + 4-nitrophenyl phosphate  (cytoplasm)
   Genes: PHO13 [I2H6H5_TETBL]

1599. draw_prot_I2H6M3
   111.938 prot_pool -> prot_I2H6M3  (cytoplasm)
   Genes: NTH2 [I2H6M3_TETBL]

1600. draw_prot_I2H6P2
   64.6462 prot_pool -> prot_I2H6P2  (cytoplasm)
   Genes: ALG6 [I2H6P2_TETBL]

1601. draw_prot_I2H6P3
   62.1086 prot_pool -> prot_I2H6P3  (cytoplasm)
   Genes: PCM1 [I2H6P3_TETBL]

1602. draw_prot_I2H6V4
   115.319 prot_pool -> prot_I2H6V4  (cytoplasm)
   Genes: GCV2 [I2H6V4_TETBL]

1603. draw_prot_I2H6W6
   21.8024 prot_pool -> prot_I2H6W6  (cytoplasm)
   Genes: YAH1 [I2H6W6_TETBL]

1604. 3-hexaprenyl-4,5-dihydroxybenzoate hydroxylase (No1)
   pmet_r_0043 + 1.3643e-05 prot_I2H6W6 -> 3-hexaprenyl-4,5-dihydroxybenzoic acid  (cytoplasm)
   Genes: YAH1 [I2H6W6_TETBL]

1605. draw_prot_I2H6Z0
   15.7643 prot_pool -> prot_I2H6Z0  (cytoplasm)
   Genes: SOD1 [I2H6Z0_TETBL]

1606. superoxide:superoxide oxidoreductase (No1)
   2 H+ + 2 superoxide + 2.7778e-09 prot_I2H6Z0 -> hydrogen peroxide + oxygen  (cytoplasm)
   Genes: SOD1 [I2H6Z0_TETBL]

1607. superoxide:superoxide oxidoreductase (reversible) (No1)
   hydrogen peroxide + oxygen + 2.7778e-09 prot_I2H6Z0 -> 2 H+ + 2 superoxide  (cytoplasm)
   Genes: SOD1 [I2H6Z0_TETBL]

1608. draw_prot_I2H705
   46.7164 prot_pool -> prot_I2H705  (cytoplasm)
   Genes: CAR2 [I2H705_TETBL]

1609. draw_prot_I2H722
   55.6491 prot_pool -> prot_I2H722  (cytoplasm)
   Genes: UGP1 [I2H722_TETBL]

1610. draw_prot_I2H732
   75.3368 prot_pool -> prot_I2H732  (cytoplasm)
   Genes: LAP2 [I2H732_TETBL]

1611. leukotriene A4 hydrolase (No1)
   H2O + leukotriene A4 + 8.3417e-09 prot_I2H732 -> (5S,6S)-di-HETE  (cytoplasm)
   Genes: LAP2 [I2H732_TETBL]

1612. leukotriene A4 hydrolase (reversible) (No1)
   (5S,6S)-di-HETE + 8.3417e-09 prot_I2H732 -> H2O + leukotriene A4  (cytoplasm)
   Genes: LAP2 [I2H732_TETBL]

1613. leukotriene A4 hydrolase (No1)
   H2O + leukotriene A4 + 8.3417e-09 prot_I2H732 -> Delta(6)-trans,Delta(8)-cis-leukotriene B4  (cytoplasm)
   Genes: LAP2 [I2H732_TETBL]

1614. leukotriene A4 hydrolase (reversible) (No1)
   Delta(6)-trans,Delta(8)-cis-leukotriene B4 + 8.3417e-09 prot_I2H732 -> H2O + leukotriene A4  (cytoplasm)
   Genes: LAP2 [I2H732_TETBL]

1615. leukotriene A4 hydrolase (No1)
   H2O + leukotriene A4 + 8.3417e-09 prot_I2H732 -> leukotriene B4  (cytoplasm)
   Genes: LAP2 [I2H732_TETBL]

1616. leukotriene A4 hydrolase (reversible) (No1)
   leukotriene B4 + 8.3417e-09 prot_I2H732 -> H2O + leukotriene A4  (cytoplasm)
   Genes: LAP2 [I2H732_TETBL]

1617. leukotriene A4 hydrolase (No1)
   H2O [nucleus] + leukotriene A4 [nucleus] + 8.3417e-09 prot_I2H732 [cytoplasm] -> (5S,6S)-di-HETE [nucleus]
   Genes: LAP2 [I2H732_TETBL]

1618. leukotriene A4 hydrolase (reversible) (No1)
   (5S,6S)-di-HETE [nucleus] + 8.3417e-09 prot_I2H732 [cytoplasm] -> H2O [nucleus] + leukotriene A4 [nucleus]
   Genes: LAP2 [I2H732_TETBL]

1619. leukotriene A4 hydrolase (No1)
   H2O [nucleus] + leukotriene A4 [nucleus] + 8.3417e-09 prot_I2H732 [cytoplasm] -> Delta(6)-trans,Delta(8)-cis-leukotriene B4 [nucleus]
   Genes: LAP2 [I2H732_TETBL]

1620. leukotriene A4 hydrolase (reversible) (No1)
   Delta(6)-trans,Delta(8)-cis-leukotriene B4 [nucleus] + 8.3417e-09 prot_I2H732 [cytoplasm] -> H2O [nucleus] + leukotriene A4 [nucleus]
   Genes: LAP2 [I2H732_TETBL]

1621. leukotriene A4 hydrolase (No1)
   H2O [nucleus] + leukotriene A4 [nucleus] + 8.3417e-09 prot_I2H732 [cytoplasm] -> leukotriene B4 [nucleus]
   Genes: LAP2 [I2H732_TETBL]

1622. leukotriene A4 hydrolase (reversible) (No1)
   leukotriene B4 [nucleus] + 8.3417e-09 prot_I2H732 [cytoplasm] -> H2O [nucleus] + leukotriene A4 [nucleus]
   Genes: LAP2 [I2H732_TETBL]

1623. draw_prot_I2H752
   50.4413 prot_pool -> prot_I2H752  (cytoplasm)
   Genes: LAT1 [I2H752_TETBL]

1624. draw_prot_I2H769
   112.24 prot_pool -> prot_I2H769  (cytoplasm)
   Genes: CHS1 [I2H769_TETBL]

1625. draw_prot_I2H774
   55.1739 prot_pool -> prot_I2H774  (cytoplasm)
   Genes: CDS1 [I2H774_TETBL]

1626. draw_prot_I2H784
   43.9537 prot_pool -> prot_I2H784  (cytoplasm)
   Genes: GCV1 [I2H784_TETBL]

1627. draw_prot_I2H7A6
   40.4091 prot_pool -> prot_I2H7A6  (cytoplasm)
   Genes: HEM12 [I2H7A6_TETBL]

1628. draw_prot_I2H7E2
   52.0574 prot_pool -> prot_I2H7E2  (cytoplasm)
   Genes: ERG13 [I2H7E2_TETBL]

1629. draw_prot_I2H7H7
   20.766 prot_pool -> prot_I2H7H7  (cytoplasm)
   Genes: SDH3 [I2H7H7_TETBL]

1630. draw_prot_I2H7L3
   34.8974 prot_pool -> prot_I2H7L3  (cytoplasm)
   Genes: THI4 [I2H7L3_TETBL]

1631. draw_prot_I2H7L4
   34.8471 prot_pool -> prot_I2H7L4  (cytoplasm)
   Genes: COQ4 [I2H7L4_TETBL]

1632. draw_prot_I2H7L8
   38.3109 prot_pool -> prot_I2H7L8  (cytoplasm)
   Genes: LIP2 [I2H7L8_TETBL]

1633. draw_prot_I2H7M2
   103.949 prot_pool -> prot_I2H7M2  (cytoplasm)
   Genes: VPS34 [I2H7M2_TETBL]

1634. draw_prot_I2H7M7
   42.8441 prot_pool -> prot_I2H7M7  (cytoplasm)
   Genes: MAP1 [I2H7M7_TETBL]

1635. draw_prot_I2H7N6
   21.7649 prot_pool -> prot_I2H7N6  (cytoplasm)
   Genes: SDH4 [I2H7N6_TETBL]

1636. draw_prot_I2H7N9
   44.8128 prot_pool -> prot_I2H7N9  (cytoplasm)
   Genes: ARG82 [I2H7N9_TETBL]

1637. draw_prot_I2H7P1
   75.6102 prot_pool -> prot_I2H7P1  (cytoplasm)
   Genes: ACS1 [I2H7P1_TETBL]

1638. draw_prot_I2H7Q0
   62.695 prot_pool -> prot_I2H7Q0  (cytoplasm)
   Genes: PUT1 [I2H7Q0_TETBL]

1639. draw_prot_I2H7R0
   49.2702 prot_pool -> prot_I2H7R0  (cytoplasm)
   Genes: KGD2 [I2H7R0_TETBL]

1640. draw_prot_I2H7S0
   19.0386 prot_pool -> prot_I2H7S0  (cytoplasm)
   Genes: AHP1 [I2H7S0_TETBL]

1641. draw_prot_I2H7T3
   74.1941 prot_pool -> prot_I2H7T3  (cytoplasm)
   Genes: TKL2 [I2H7T3_TETBL]

1642. draw_prot_I2H7U8
   34.6329 prot_pool -> prot_I2H7U8  (cytoplasm)
   Genes: TRR2 [I2H7U8_TETBL]

1643. draw_prot_I2H7Z2
   45.5347 prot_pool -> prot_I2H7Z2  (cytoplasm)
   Genes: TYS1 [I2H7Z2_TETBL]

1644. draw_prot_I2H801
   40.8068 prot_pool -> prot_I2H801  (cytoplasm)
   Genes: RNR2 [I2H801_TETBL]

1645. draw_prot_I2H804
   168.857 prot_pool -> prot_I2H804  (cytoplasm)
   Genes: PSD2 [I2H804_TETBL]

1646. draw_prot_I2H827
   35.8117 prot_pool -> prot_I2H827  (cytoplasm)
   Genes: TDH2 [I2H827_TETBL]

1647. draw_prot_I2H850
   39.3193 prot_pool -> prot_I2H850  (cytoplasm)
   Genes: FBA1 [I2H850_TETBL]

1648. draw_prot_I2H880
   201.854 prot_pool -> prot_I2H880  (cytoplasm)
   Genes: SPO14 [I2H880_TETBL]

1649. draw_prot_I2H8A0
   44.6153 prot_pool -> prot_I2H8A0  (cytoplasm)
   Genes: HST4 [I2H8A0_TETBL]

1650. draw_prot_I2H8B4
   63.1833 prot_pool -> prot_I2H8B4  (cytoplasm)
   Genes: PHO8 [I2H8B4_TETBL]

1651. draw_prot_I2H8C9
   16.4409 prot_pool -> prot_I2H8C9  (cytoplasm)
   Genes: GRX5 [I2H8C9_TETBL]

1652. draw_prot_I2H8E4
   61.3807 prot_pool -> prot_I2H8E4  (cytoplasm)
   Genes: PGI1 [I2H8E4_TETBL]

1653. draw_prot_I2H8F7
   51.7312 prot_pool -> prot_I2H8F7  (cytoplasm)
   Genes: GLR1 [I2H8F7_TETBL]

1654. draw_prot_I2H8G4
   53.8055 prot_pool -> prot_I2H8G4  (cytoplasm)
   Genes: MSY1 [I2H8G4_TETBL]

1655. draw_prot_I2H8L5
   18.8596 prot_pool -> prot_I2H8L5  (cytoplasm)
   Genes: RIB4 [I2H8L5_TETBL]

1656. draw_prot_I2H8M5
   47.3931 prot_pool -> prot_I2H8M5  (cytoplasm)
   Genes: FOL3 [I2H8M5_TETBL]

1657. draw_prot_I2H8P2
   41.8675 prot_pool -> prot_I2H8P2  (cytoplasm)
   Genes: GLN1 [I2H8P2_TETBL]

1658. draw_prot_I2H8Q5
   157.593 prot_pool -> prot_I2H8Q5  (cytoplasm)
   Genes: ATH1 [I2H8Q5_TETBL]

1659. draw_prot_I2H8R1
   47.2358 prot_pool -> prot_I2H8R1  (cytoplasm)
   Genes: MAP2 [I2H8R1_TETBL]

1660. draw_prot_I2H8S6
   50.6067 prot_pool -> prot_I2H8S6  (cytoplasm)
   Genes: AAT1 [I2H8S6_TETBL]

1661. draw_prot_I2H8U0
   33.7801 prot_pool -> prot_I2H8U0  (cytoplasm)
   Genes: YMR099C [I2H8U0_TETBL]

1662. draw_prot_I2H8U8
   78.2749 prot_pool -> prot_I2H8U8  (cytoplasm)
   Genes: ILV2 [I2H8U8_TETBL]

1663. draw_prot_I2H8W8
   129.12 prot_pool -> prot_I2H8W8  (cytoplasm)
   Genes: TGL4 [I2H8W8_TETBL]

1664. draw_prot_I2H8X9
   42.2235 prot_pool -> prot_I2H8X9  (cytoplasm)
   Genes: GAL7 [I2H8X9_TETBL]

1665. draw_prot_I2H8Y8
   168.82 prot_pool -> prot_I2H8Y8  (cytoplasm)
   Genes: KCS1 [I2H8Y8_TETBL]

1666. draw_prot_I2H910
   26.69 prot_pool -> prot_I2H910  (cytoplasm)
   Genes: TPI1 [I2H910_TETBL]

1667. draw_prot_I2H911
   29.6397 prot_pool -> prot_I2H911  (cytoplasm)
   Genes: ALG14 [I2H911_TETBL]

1668. draw_prot_I2H967
   24.548 prot_pool -> prot_I2H967  (cytoplasm)
   Genes: ADK1 [I2H967_TETBL]

1669. draw_prot_I2H980
   42.8978 prot_pool -> prot_I2H980  (cytoplasm)
   Genes: ELO3 [I2H980_TETBL]

1670. draw_prot_I2H9B2
   145.64 prot_pool -> prot_I2H9B2  (cytoplasm)
   Genes: VIP1 [I2H9B2_TETBL]

1671. 5PP-IP5 pyrophosphorylation to 4,5-PP2-IP4 (No1)
   5-diphospho-1D-myo-inositol pentakisphosphate + 2 H+ + phosphate + 7.3099e-06 prot_I2H9B2 -> 4,5-bis(diphospho)-1D-myo-inositol tetrakisphosphate + H2O  (cytoplasm)
   Genes: VIP1 [I2H9B2_TETBL]

1672. 5PP-IP5 pyrophosphorylation to 4,5-PP2-IP4 (reversible) (No1)
   4,5-bis(diphospho)-1D-myo-inositol tetrakisphosphate + H2O + 7.3099e-06 prot_I2H9B2 -> 5-diphospho-1D-myo-inositol pentakisphosphate + 2 H+ + phosphate  (cytoplasm)
   Genes: VIP1 [I2H9B2_TETBL]

1673. 5-diphosphoinositol-1,2,3,4,6-pentakisphosphate diphosphohydrolase, EC 3.6.1.52, 3.6.1.60
   5-diphospho-1D-myo-inositol pentakisphosphate + H2O -> 2 H+ + myo-inositol hexakisphosphate + phosphate  (cytoplasm)
   Genes: DDP1 [I2H4S7_TETBL]

1674. 5PP-IP5 pyrophosphorylation to 5,6-PP2-IP4 (No1)
   5-diphospho-1D-myo-inositol pentakisphosphate + 2 H+ + phosphate + 7.3099e-06 prot_I2H9B2 -> 5,6-bis(diphospho)-1D-myo-inositol tetrakisphosphate + H2O  (cytoplasm)
   Genes: VIP1 [I2H9B2_TETBL]

1675. diphosphoinositol-1,3,4,6-tetrakisphosphate diphosphohydrolase, EC 3.6.1.52, 3.6.1.60
   5,6-bis(diphospho)-1D-myo-inositol tetrakisphosphate + 3 H2O -> 6 H+ + myo-inositol 1,3,4,5,6-pentakisphosphate + 3 phosphate  (cytoplasm)
   Genes: DDP1 [I2H4S7_TETBL]

1676. 1D-myo-inositol 1,3,4,5,6-pentakisphosphate diffusion
   myo-inositol 1,3,4,5,6-pentakisphosphate [cytoplasm] -> myo-inositol 1,3,4,5,6-pentakisphosphate [nucleus]

1677. 1D-myo-inositol 1,3,4,5,6-pentakisphosphate diffusion (reversible)
   myo-inositol 1,3,4,5,6-pentakisphosphate [nucleus] -> myo-inositol 1,3,4,5,6-pentakisphosphate [cytoplasm]

1678. 5PP-IP5 pyrophosphorylation to 5,6-PP2-IP4 (reversible) (No1)
   5,6-bis(diphospho)-1D-myo-inositol tetrakisphosphate + H2O + 7.3099e-06 prot_I2H9B2 -> 5-diphospho-1D-myo-inositol pentakisphosphate + 2 H+ + phosphate  (cytoplasm)
   Genes: VIP1 [I2H9B2_TETBL]

1679. draw_prot_I2H9B5
   235.268 prot_pool -> prot_I2H9B5  (cytoplasm)
   Genes: FAS1 [I2H9B5_TETBL]

1680. draw_prot_I2H9C4
   104.393 prot_pool -> prot_I2H9C4  (cytoplasm)
   Genes: GPH1 [I2H9C4_TETBL]

1681. draw_prot_I2H9G1
   29.6202 prot_pool -> prot_I2H9G1  (cytoplasm)
   Genes: DPM1 [I2H9G1_TETBL]

1682. draw_prot_I2H9K9
   37.3961 prot_pool -> prot_I2H9K9  (cytoplasm)
   Genes: RBK1 [I2H9K9_TETBL]

1683. draw_prot_I2H9M4
   55.6419 prot_pool -> prot_I2H9M4  (cytoplasm)
   Genes: HST3 [I2H9M4_TETBL]

1684. draw_prot_I2H9Q0
   85.9724 prot_pool -> prot_I2H9Q0  (cytoplasm)
   Genes: SET2 [I2H9Q0_TETBL]

1685. draw_prot_I2H9R8
   41.0539 prot_pool -> prot_I2H9R8  (cytoplasm)
   Genes: ELO2 [I2H9R8_TETBL]

1686. draw_prot_I2H9S9
   99.0755 prot_pool -> prot_I2H9S9  (cytoplasm)
   Genes: RNR1 [I2H9S9_TETBL]

1687. draw_prot_I2H9U0
   132.839 prot_pool -> prot_I2H9U0  (cytoplasm)
   Genes: NEO1 [I2H9U0_TETBL]

1688. draw_prot_I2H9U7
   29.6317 prot_pool -> prot_I2H9U7  (cytoplasm)
   Genes: HIS6 [I2H9U7_TETBL]

1689. ADP-ribose 2,3-cyclic phosphodiesterase, EC 3.1.4.37
   2',3'-cyclic AMP + H+ + H2O -> adenosine 2'-phosphate  (cytoplasm)
   Genes: CPD1 [I2GZR6_TETBL]

1690. alkaline phosphatase, EC 3.1.3.-
   adenosine 2'-phosphate + H2O -> adenosine + phosphate  (cytoplasm)

1691. Adenosine- 2'-Monophosphate transport in via proton symport (reversible)
   adenosine 2'-phosphate [cytoplasm] + H+ [cytoplasm] -> H+ [extracellular] + adenosine 2'-phosphate [extracellular]

1692. Adenosine- 2'-Monophosphate transport in via proton symport
   H+ [extracellular] + adenosine 2'-phosphate [extracellular] -> adenosine 2'-phosphate [cytoplasm] + H+ [cytoplasm]

1693. ceramide-1 hydroxylase (24C), EC 1.-.-.-
   ceramide-1 (C24) + H+ + NADPH + oxygen -> ceramide-2' (C24) + H2O + NADP(+)  (endoplasmic reticulum)
   Genes: SCS7 [I2H366_TETBL]

1694. ceramide-2' (sphinganine:n-C24:0OH) transport
   ceramide-2' (C24) [endoplasmic reticulum] -> ceramide-2' (C24) [Golgi]

1695. IPC synthase (PI (1-16:0, 2-16:1) ceramide-2' (C24)), EC 2.-.-.-
   ceramide-2' (C24) [Golgi] + 1-phosphatidyl-1D-myo-inositol (1-16:0, 2-16:1) [Golgi membrane] -> inositol-P-ceramide B' (C24) [Golgi] + diglyceride (1-16:0, 2-16:1) [Golgi membrane]
   Genes: KEI1 [I2H6Z1_TETBL] and AUR1 [I2H3P8_TETBL]

1696. inositol-P-ceramide B' (C24) [Golgi] SLIME rxn
   inositol-P-ceramide B' (C24) [Golgi] -> 0.910264 inositol-P-ceramide backbone [Golgi] + 0.284483 C18:0 chain [cytoplasm] + 0.368644 C24:0 chain [cytoplasm]

1697. inositol-P-ceramide transport
   inositol-P-ceramide backbone [Golgi] -> inositol-P-ceramide backbone [cytoplasm]

1698. IPC transport
   inositol-P-ceramide B' (C24) [Golgi] -> inositol-P-ceramide B' (C24) [endoplasmic reticulum]

1699. IPC transport (reversible)
   inositol-P-ceramide B' (C24) [endoplasmic reticulum] -> inositol-P-ceramide B' (C24) [Golgi]

1700. IPC synthase (PI (1-16:1, 2-16:1) ceramide-2' (C24)), EC 2.-.-.-
   ceramide-2' (C24) [Golgi] + 1-phosphatidyl-1D-myo-inositol (1-16:1, 2-16:1) [Golgi membrane] -> inositol-P-ceramide B' (C24) [Golgi] + diglyceride (1-16:1, 2-16:1) [Golgi membrane]
   Genes: KEI1 [I2H6Z1_TETBL] and AUR1 [I2H3P8_TETBL]

1701. IPC synthase (PI (1-18:0, 2-16:1) ceramide-2' (C24)), EC 2.-.-.-
   ceramide-2' (C24) [Golgi] + 1-phosphatidyl-1D-myo-inositol (1-18:0, 2-16:1) [Golgi membrane] -> inositol-P-ceramide B' (C24) [Golgi] + diglyceride (1-18:0, 2-16:1) [Golgi membrane]
   Genes: KEI1 [I2H6Z1_TETBL] and AUR1 [I2H3P8_TETBL]

1702. IPC synthase (PI (1-18:1, 2-16:1) ceramide-2' (C24)), EC 2.-.-.-
   ceramide-2' (C24) [Golgi] + 1-phosphatidyl-1D-myo-inositol (1-18:1, 2-16:1) [Golgi membrane] -> inositol-P-ceramide B' (C24) [Golgi] + diglyceride (1-18:1, 2-16:1) [Golgi membrane]
   Genes: KEI1 [I2H6Z1_TETBL] and AUR1 [I2H3P8_TETBL]

1703. IPC synthase (PI (1-16:0, 2-18:1) ceramide-2' (C24)), EC 2.-.-.-
   ceramide-2' (C24) [Golgi] + 1-phosphatidyl-1D-myo-inositol (1-16:0, 2-18:1) [Golgi membrane] -> inositol-P-ceramide B' (C24) [Golgi] + diglyceride (1-16:0, 2-18:1) [Golgi membrane]
   Genes: KEI1 [I2H6Z1_TETBL] and AUR1 [I2H3P8_TETBL]

1704. IPC synthase (PI (1-16:1, 2-18:1) ceramide-2' (C24)), EC 2.-.-.-
   ceramide-2' (C24) [Golgi] + 1-phosphatidyl-1D-myo-inositol (1-16:1, 2-18:1) [Golgi membrane] -> inositol-P-ceramide B' (C24) [Golgi] + diglyceride (1-16:1, 2-18:1) [Golgi membrane]
   Genes: KEI1 [I2H6Z1_TETBL] and AUR1 [I2H3P8_TETBL]

1705. IPC synthase (PI (1-18:0, 2-18:1) ceramide-2' (C24)), EC 2.-.-.-
   ceramide-2' (C24) [Golgi] + 1-phosphatidyl-1D-myo-inositol (1-18:0, 2-18:1) [Golgi membrane] -> inositol-P-ceramide B' (C24) [Golgi] + diglyceride (1-18:0, 2-18:1) [Golgi membrane]
   Genes: KEI1 [I2H6Z1_TETBL] and AUR1 [I2H3P8_TETBL]

1706. IPC synthase (PI (1-18:1, 2-18:1) ceramide-2' (C24)), EC 2.-.-.-
   ceramide-2' (C24) [Golgi] + 1-phosphatidyl-1D-myo-inositol (1-18:1, 2-18:1) [Golgi membrane] -> inositol-P-ceramide B' (C24) [Golgi] + diglyceride (1-18:1, 2-18:1) [Golgi membrane]
   Genes: KEI1 [I2H6Z1_TETBL] and AUR1 [I2H3P8_TETBL]

1707. ceramide-2' (C24) [Golgi] SLIME rxn
   ceramide-2' (C24) [Golgi] -> 0.668141 ceramide backbone [Golgi] + 0.284483 C18:0 chain [cytoplasm] + 0.368644 C24:0 chain [cytoplasm]

1708. ceramide transport
   ceramide backbone [Golgi] -> ceramide backbone [cytoplasm]

1709. ceramide-2' (sphinganine:n-C24:0OH) transport (reversible)
   ceramide-2' (C24) [Golgi] -> ceramide-2' (C24) [endoplasmic reticulum]

1710. ceramide-1 hydroxylase (26C), EC 1.-.-.-
   ceramide-1 (C26) + H+ + NADPH + oxygen -> ceramide-2' (C26) + H2O + NADP(+)  (endoplasmic reticulum)
   Genes: SCS7 [I2H366_TETBL]

1711. ceramide-2' (sphinganine:n-C26:0OH) transport
   ceramide-2' (C26) [endoplasmic reticulum] -> ceramide-2' (C26) [Golgi]

1712. IPC synthase (PI (1-16:0, 2-16:1) ceramide-2' (C26)), EC 2.-.-.-
   ceramide-2' (C26) [Golgi] + 1-phosphatidyl-1D-myo-inositol (1-16:0, 2-16:1) [Golgi membrane] -> inositol-P-ceramide B' (C26) [Golgi] + diglyceride (1-16:0, 2-16:1) [Golgi membrane]
   Genes: KEI1 [I2H6Z1_TETBL] and AUR1 [I2H3P8_TETBL]

1713. inositol-P-ceramide B' (C26) [Golgi] SLIME rxn
   inositol-P-ceramide B' (C26) [Golgi] -> 0.938317 inositol-P-ceramide backbone [Golgi] + 0.284483 C18:0 chain [cytoplasm] + 0.396698 C26:0 chain [cytoplasm]

1714. IPC transport
   inositol-P-ceramide B' (C26) [Golgi] -> inositol-P-ceramide B' (C26) [endoplasmic reticulum]

1715. IPC transport (reversible)
   inositol-P-ceramide B' (C26) [endoplasmic reticulum] -> inositol-P-ceramide B' (C26) [Golgi]

1716. IPC synthase (PI (1-16:1, 2-16:1) ceramide-2' (C26)), EC 2.-.-.-
   ceramide-2' (C26) [Golgi] + 1-phosphatidyl-1D-myo-inositol (1-16:1, 2-16:1) [Golgi membrane] -> inositol-P-ceramide B' (C26) [Golgi] + diglyceride (1-16:1, 2-16:1) [Golgi membrane]
   Genes: KEI1 [I2H6Z1_TETBL] and AUR1 [I2H3P8_TETBL]

1717. IPC synthase (PI (1-18:0, 2-16:1) ceramide-2' (C26)), EC 2.-.-.-
   ceramide-2' (C26) [Golgi] + 1-phosphatidyl-1D-myo-inositol (1-18:0, 2-16:1) [Golgi membrane] -> inositol-P-ceramide B' (C26) [Golgi] + diglyceride (1-18:0, 2-16:1) [Golgi membrane]
   Genes: KEI1 [I2H6Z1_TETBL] and AUR1 [I2H3P8_TETBL]

1718. IPC synthase (PI (1-18:1, 2-16:1) ceramide-2' (C26)), EC 2.-.-.-
   ceramide-2' (C26) [Golgi] + 1-phosphatidyl-1D-myo-inositol (1-18:1, 2-16:1) [Golgi membrane] -> inositol-P-ceramide B' (C26) [Golgi] + diglyceride (1-18:1, 2-16:1) [Golgi membrane]
   Genes: KEI1 [I2H6Z1_TETBL] and AUR1 [I2H3P8_TETBL]

1719. IPC synthase (PI (1-16:0, 2-18:1) ceramide-2' (C26)), EC 2.-.-.-
   ceramide-2' (C26) [Golgi] + 1-phosphatidyl-1D-myo-inositol (1-16:0, 2-18:1) [Golgi membrane] -> inositol-P-ceramide B' (C26) [Golgi] + diglyceride (1-16:0, 2-18:1) [Golgi membrane]
   Genes: KEI1 [I2H6Z1_TETBL] and AUR1 [I2H3P8_TETBL]

1720. IPC synthase (PI (1-16:1, 2-18:1) ceramide-2' (C26)), EC 2.-.-.-
   ceramide-2' (C26) [Golgi] + 1-phosphatidyl-1D-myo-inositol (1-16:1, 2-18:1) [Golgi membrane] -> inositol-P-ceramide B' (C26) [Golgi] + diglyceride (1-16:1, 2-18:1) [Golgi membrane]
   Genes: KEI1 [I2H6Z1_TETBL] and AUR1 [I2H3P8_TETBL]

1721. IPC synthase (PI (1-18:0, 2-18:1) ceramide-2' (C26)), EC 2.-.-.-
   ceramide-2' (C26) [Golgi] + 1-phosphatidyl-1D-myo-inositol (1-18:0, 2-18:1) [Golgi membrane] -> inositol-P-ceramide B' (C26) [Golgi] + diglyceride (1-18:0, 2-18:1) [Golgi membrane]
   Genes: KEI1 [I2H6Z1_TETBL] and AUR1 [I2H3P8_TETBL]

1722. IPC synthase (PI (1-18:1, 2-18:1) ceramide-2' (C26)), EC 2.-.-.-
   ceramide-2' (C26) [Golgi] + 1-phosphatidyl-1D-myo-inositol (1-18:1, 2-18:1) [Golgi membrane] -> inositol-P-ceramide B' (C26) [Golgi] + diglyceride (1-18:1, 2-18:1) [Golgi membrane]
   Genes: KEI1 [I2H6Z1_TETBL] and AUR1 [I2H3P8_TETBL]

1723. ceramide-2' (C26) [Golgi] SLIME rxn
   ceramide-2' (C26) [Golgi] -> 0.696195 ceramide backbone [Golgi] + 0.284483 C18:0 chain [cytoplasm] + 0.396698 C26:0 chain [cytoplasm]

1724. ceramide-2' (sphinganine:n-C26:0OH) transport (reversible)
   ceramide-2' (C26) [Golgi] -> ceramide-2' (C26) [endoplasmic reticulum]

1725. ceramide-3 synthase (24C), EC 1.-.-.-
   ceramide-2 (C24) + H+ + NADPH + oxygen -> ceramide-3 (C24) + H2O + NADP(+)  (endoplasmic reticulum)
   Genes: SCS7 [I2H366_TETBL]

1726. ceramide-4 synthase (24C), EC 1.-.-.-
   ceramide-3 (C24) + H+ + NADPH + oxygen -> ceramide-4 (C24) + H2O + NADP(+)  (endoplasmic reticulum)
   Genes: SCS7 [I2H366_TETBL]

1727. ceramide transport (reversible)
   ceramide-4 (C24) [endoplasmic reticulum] -> ceramide-4 (C24) [Golgi]

1728. IPC synthase (PI (1-16:0, 2-16:1) ceramide-4 (C24)), EC 2.-.-.-
   ceramide-4 (C24) [Golgi] + 1-phosphatidyl-1D-myo-inositol (1-16:0, 2-16:1) [Golgi membrane] -> inositol-P-ceramide D (C24) [Golgi] + diglyceride (1-16:0, 2-16:1) [Golgi membrane]
   Genes: KEI1 [I2H6Z1_TETBL] and AUR1 [I2H3P8_TETBL]

1729. inositol-P-ceramide D (C24) [Golgi] SLIME rxn
   inositol-P-ceramide D (C24) [Golgi] -> 0.942262 inositol-P-ceramide backbone [Golgi] + 0.284483 C18:0 chain [cytoplasm] + 0.368644 C24:0 chain [cytoplasm]

1730. IPC transport
   inositol-P-ceramide D (C24) [Golgi] -> inositol-P-ceramide D (C24) [endoplasmic reticulum]

1731. IPC transport (reversible)
   inositol-P-ceramide D (C24) [endoplasmic reticulum] -> inositol-P-ceramide D (C24) [Golgi]

1732. IPC synthase (PI (1-16:1, 2-16:1) ceramide-4 (C24)), EC 2.-.-.-
   ceramide-4 (C24) [Golgi] + 1-phosphatidyl-1D-myo-inositol (1-16:1, 2-16:1) [Golgi membrane] -> inositol-P-ceramide D (C24) [Golgi] + diglyceride (1-16:1, 2-16:1) [Golgi membrane]
   Genes: KEI1 [I2H6Z1_TETBL] and AUR1 [I2H3P8_TETBL]

1733. IPC synthase (PI (1-18:0, 2-16:1) ceramide-4 (C24)), EC 2.-.-.-
   ceramide-4 (C24) [Golgi] + 1-phosphatidyl-1D-myo-inositol (1-18:0, 2-16:1) [Golgi membrane] -> inositol-P-ceramide D (C24) [Golgi] + diglyceride (1-18:0, 2-16:1) [Golgi membrane]
   Genes: KEI1 [I2H6Z1_TETBL] and AUR1 [I2H3P8_TETBL]

1734. IPC synthase (PI (1-18:1, 2-16:1) ceramide-4 (C24)), EC 2.-.-.-
   ceramide-4 (C24) [Golgi] + 1-phosphatidyl-1D-myo-inositol (1-18:1, 2-16:1) [Golgi membrane] -> inositol-P-ceramide D (C24) [Golgi] + diglyceride (1-18:1, 2-16:1) [Golgi membrane]
   Genes: KEI1 [I2H6Z1_TETBL] and AUR1 [I2H3P8_TETBL]

1735. IPC synthase (PI (1-16:0, 2-18:1) ceramide-4 (C24)), EC 2.-.-.-
   ceramide-4 (C24) [Golgi] + 1-phosphatidyl-1D-myo-inositol (1-16:0, 2-18:1) [Golgi membrane] -> inositol-P-ceramide D (C24) [Golgi] + diglyceride (1-16:0, 2-18:1) [Golgi membrane]
   Genes: KEI1 [I2H6Z1_TETBL] and AUR1 [I2H3P8_TETBL]

1736. IPC synthase (PI (1-16:1, 2-18:1) ceramide-4 (C24)), EC 2.-.-.-
   ceramide-4 (C24) [Golgi] + 1-phosphatidyl-1D-myo-inositol (1-16:1, 2-18:1) [Golgi membrane] -> inositol-P-ceramide D (C24) [Golgi] + diglyceride (1-16:1, 2-18:1) [Golgi membrane]
   Genes: KEI1 [I2H6Z1_TETBL] and AUR1 [I2H3P8_TETBL]

1737. IPC synthase (PI (1-18:0, 2-18:1) ceramide-4 (C24)), EC 2.-.-.-
   ceramide-4 (C24) [Golgi] + 1-phosphatidyl-1D-myo-inositol (1-18:0, 2-18:1) [Golgi membrane] -> inositol-P-ceramide D (C24) [Golgi] + diglyceride (1-18:0, 2-18:1) [Golgi membrane]
   Genes: KEI1 [I2H6Z1_TETBL] and AUR1 [I2H3P8_TETBL]